# Map3k12
Organism: Mus musculus (translated from human by orthology)
Modification: phosphorylation
Evidence: text mining, prediction, high-throughput screens or automatic expansion of pathway diagrams; not curated as such by hand; the effect may be indirect
Protein name: Mitogen-activated protein kinase kinase kinase 12

Proteins and sites reported downstream:
Crtc1: Ser172 [Sparser; PMID 20940047]
Crtc2: Ser171 [Sparser; PMID 20940047]
Mapk11: Thr180 [NCI-PID; PMID 8798750]; Tyr182 [NCI-PID; PMID 8798750]
Mapk14: Thr180 [NCI-PID; PMID 8798750]; Tyr182 [NCI-PID; PMID 8798750]
Pawr: Thr156 [Sparser; PMID 19625447]